D-glycero-D-manno-heptose 7-phosphate biosynthesis in Tatumella ptyseos ATCC 33301

Class: Carbohydrate biosynthesis. Proteins placed by automatic annotation (unreviewed entries).

Sub-pathway: D-glycero-alpha-D-manno-heptose 7-phosphate and D-glycero-beta-D-manno-heptose 7-phosphate from sedoheptulose 7-phosphate
Step 1 of 1: D-sedoheptulose-7-phosphate isomerase (EC 5.3.1.28). Genes: gmhA (GTPT_1304, A0A085JJ62)
  2 D-sedoheptulose 7-phosphate = D-glycero-alpha-D-manno-heptose 7-phosphate + D-glycero-beta-D-manno-heptose 7-phosphate [RHEA:27489]
